Peptidyl-diphthamide biosynthesis in Eudyptes sclateri

Class: Protein modification. Proteins placed by automatic annotation (unreviewed entries).

Member: diphthine--ammonia ligase (EC 6.3.1.14). Genes: DPH6 (FQV14_0001324, A0A8J4N629)
  diphthine-[translation elongation factor 2] + NH4(+) + ATP = diphthamide-[translation elongation factor 2] + AMP + diphosphate + H(+) [RHEA:19753]
Member: 2-(3-amino-3-carboxypropyl)histidine synthase (EC 2.5.1.108). Genes: DPH1 (FQV14_0010241, A0A8J4NHE2)
  L-histidyl-[translation elongation factor 2] + S-adenosyl-L-methionine = 2-[(3S)-amino-3-carboxypropyl]-L-histidyl-[translation elongation factor 2] + S-methyl-5'-thioadenosine + H(+) [RHEA:36783]
Member: diphthine methyl ester synthase (EC 2.1.1.314). Genes: DPH5 (FQV14_0014212, A0A8J4JG96)
  2-[(3S)-amino-3-carboxypropyl]-L-histidyl-[translation elongation factor 2] + 4 S-adenosyl-L-methionine = diphthine methyl ester-[translation elongation factor 2] + 4 S-adenosyl-L-homocysteine + 3 H(+) [RHEA:42652]
Other members. Genes: DPH2 (FQV14_0007624, A0A8J4J7D3)
